One subsystem of EMBL GEMs Nonomuraea maritima CGMCC 4 5681, a genome-scale metabolic model of Nonomuraea maritima CGMCC 4 5681: 26 reactions and 20 genes.
The model file names no subsystems; reactions are grouped by the subsystem or pathway that their identifiers have in BiGG, VMH, KEGG or MetaCyc, so a group may be only a fragment of its pathway.

1. D-alanine-D-alanine dipeptidase, EC 3.4.13.22
   D-Alanyl-D-alanine + H2O => 2 D-Alanine  (cytosol)
   Genes: WP_090763184.1

2. Murein D,D-endopeptidase (murein5px4p) (periplasm)
   H2O + Two disacharide linked murein units, pentapeptide crosslinked tetrapeptide (A2pm->D-ala) (middle of chain) => Two linked disacharide pentapeptide and tetrapeptide murein units (uncrosslinked, middle of chain)  (periplasm)
   Genes: WP_090760504.1 or WP_090766587.1

3. Murein D,D-endopeptidase (murein4px4px4p) (periplasm)
   H2O + Three disacharide linked murein units (tetrapeptide crosslinked tetrapeptide (A2pm->D-ala) & tetrapeptide corsslinked tetrapeptide (A2pm->D-ala)) (middle of chain) => Three disacharide linked murein units (tetrapeptide crosslinked tetrapeptide (A2pm->D-ala), one uncrosslinked tetrapaptide) (middle of chain)  (periplasm)
   Genes: WP_090760504.1 or WP_090766587.1

4. Murein lytic transglycosylase (murein4px4p4p) (periplasm)
   Three disacharide linked murein units (tetrapeptide crosslinked tetrapeptide (A2pm->D-ala), one uncrosslinked tetrapaptide) (middle of chain) => N-Acetyl-D-glucosamine(anhydrous)N-Acetylmuramyl-tetrapeptide + Two disacharide linked murein units, tetrapeptide corsslinked tetrapeptide (A2pm->D-ala) (middle of chain)  (periplasm)
   Genes: WP_090765148.1 or WP_090767802.1

5. N-Acetyl-D-glucosamine(anhydrous)N-Acetylmuramyl-tetrapeptide amidase (periplasm)
   N-Acetyl-D-glucosamine(anhydrous)N-Acetylmuramyl-tetrapeptide + H2O => L-alanine-D-glutamate-meso-2,6-diaminoheptanedioate-D-alanine + N-Acetyl-D-glucosamine(anhydrous)N-Acetylmuramic acid  (periplasm)
   Genes: WP_090771993.1

6. Tetrapeptide (LalaDgluMdapDala) transport via ABC system (periplasm)
   ATP [cytosol] + H2O [cytosol] + L-alanine-D-glutamate-meso-2,6-diaminoheptanedioate-D-alanine [periplasm] => L-alanine-D-glutamate-meso-2,6-diaminoheptanedioate-D-alanine [cytosol] + ADP [cytosol] + H+ [cytosol] + Phosphate [cytosol]
   Genes: (WP_090758671.1 and WP_090760335.1 and WP_090764381.1 and WP_090765285.1 and WP_090769607.1) or (WP_090760335.1 and WP_090764381.1 and WP_090765285.1 and WP_090769607.1 and WP_090769615.1)

7. Tetrapeptide L,D-carboxypeptidase
   L-alanine-D-glutamate-meso-2,6-diaminoheptanedioate-D-alanine + H2O => L-alanine-D-glutamate-meso-2,6-diaminoheptanedioate + D-Alanine  (cytosol)
   Genes: WP_090765089.1

8. UDP-N-acetylmuramate:L-alanyl-gamma-D-glutamyl-meso-diaminopimelate ligase
   L-alanine-D-glutamate-meso-2,6-diaminoheptanedioate + ATP + UDP-N-acetylmuramate => ADP + H+ + Phosphate + UDP-N-acetylmuramoyl-L-alanyl-D-gamma-glutamyl-meso-2,6-diaminopimelate  (cytosol)

9. GlcNAc-anhMurNAc tetrapeptide transport in via proton symport (periplasm)
   N-Acetyl-D-glucosamine(anhydrous)N-Acetylmuramyl-tetrapeptide [periplasm] + H+ [periplasm] => N-Acetyl-D-glucosamine(anhydrous)N-Acetylmuramyl-tetrapeptide [cytosol] + H+ [cytosol]

10. N-Acetyl-D-glucosamine(anhydrous)N-Acetylmuramyl-tetrapeptide amidase
   N-Acetyl-D-glucosamine(anhydrous)N-Acetylmuramyl-tetrapeptide + H2O => L-alanine-D-glutamate-meso-2,6-diaminoheptanedioate-D-alanine + N-Acetyl-D-glucosamine(anhydrous)N-Acetylmuramic acid  (cytosol)
   Genes: WP_090771993.1

11. N-Acetyl-D-glucosamine(anhydrous)N-Acetylmuramyl beta -1,4-N-acetylglucosaminidase
   N-Acetyl-D-glucosamine(anhydrous)N-Acetylmuramic acid + H2O => N-Acetyl-D-glucosamine + 1,6-anhydrous-N-Acetylmuramate  (cytosol)
   Genes: WP_090763655.1

12. N-acetylglucosamine kinase, EC 2.7.1.59
   N-Acetyl-D-glucosamine + ATP => N-Acetyl-D-glucosamine 6-phosphate + ADP + H+  (cytosol)
   Genes: WP_090770008.1

13. 1,6-anhydrous-N-Acetylmuramate kinase
   1,6-anhydrous-N-Acetylmuramate + ATP + H2O => N-acetylmuramate 6-phosphate + ADP + H+  (cytosol)
   Genes: WP_090761661.1

14. N-Acetyl-D-glucosamine(anhydrous)N-Acetylmuramyl-tetrapeptide L,D-carboxypeptidase
   N-Acetyl-D-glucosamine(anhydrous)N-Acetylmuramyl-tetrapeptide + H2O => D-Alanine + N-Acetyl-D-glucosamine(anhydrous)N-Acetylmuramyl-tripeptide  (cytosol)
   Genes: WP_090765089.1

15. N-Acetyl-D-glucosamine(anhydrous)N-Acetylmuramyl-tripeptide amidase
   N-Acetyl-D-glucosamine(anhydrous)N-Acetylmuramyl-tripeptide + H2O => L-alanine-D-glutamate-meso-2,6-diaminoheptanedioate + N-Acetyl-D-glucosamine(anhydrous)N-Acetylmuramic acid  (cytosol)
   Genes: WP_090771993.1

16. N-Acetyl-D-glucosamine(anhydrous)N-Acetylmuramyl-tripeptide beta -1,4-N-acetylglucosaminidase
   N-Acetyl-D-glucosamine(anhydrous)N-Acetylmuramyl-tripeptide + H2O => N-Acetyl-D-glucosamine + 1,6-anhydrous-N-Acetylmuramyl-tripeptide  (cytosol)
   Genes: WP_090763655.1

17. Anhydrous-N-Acetylmuramyl-tripeptide amidase
   1,6-anhydrous-N-Acetylmuramyl-tripeptide + H2O => L-alanine-D-glutamate-meso-2,6-diaminoheptanedioate + 1,6-anhydrous-N-Acetylmuramate  (cytosol)
   Genes: WP_090771993.1

18. N-Acetyl-D-glucosamine(anhydrous)N-Acetylmuramyl-tetrapeptide beta -1,4-N-acetylglucosaminidase
   N-Acetyl-D-glucosamine(anhydrous)N-Acetylmuramyl-tetrapeptide + H2O => N-Acetyl-D-glucosamine + 1,6-anhydrous-N-Acetylmuramyl-tetrapeptide  (cytosol)
   Genes: WP_090763655.1

19. Anhydrous-N-Acetylmuramyl-tetrapeptide amidase
   1,6-anhydrous-N-Acetylmuramyl-tetrapeptide + H2O => L-alanine-D-glutamate-meso-2,6-diaminoheptanedioate-D-alanine + 1,6-anhydrous-N-Acetylmuramate  (cytosol)
   Genes: WP_090771993.1

20. Anhydrous-N-Acetylmuramyl-tetrapeptide L,D-carboxypeptidase
   1,6-anhydrous-N-Acetylmuramyl-tetrapeptide + H2O => D-Alanine + 1,6-anhydrous-N-Acetylmuramyl-tripeptide  (cytosol)
   Genes: WP_090765089.1

21. Murein D,D-endopeptidase (murein4px4p) (periplasm)
   H2O + Two disacharide linked murein units, tetrapeptide corsslinked tetrapeptide (A2pm->D-ala) (middle of chain) => Two linked disacharide tetrapeptide murein units (uncrosslinked, middle of chain)  (periplasm)
   Genes: WP_090760504.1 or WP_090766587.1

22. Murein lytic transglycosylase (murein4p4p) (periplasm)
   Two linked disacharide tetrapeptide murein units (uncrosslinked, middle of chain) => 2 N-Acetyl-D-glucosamine(anhydrous)N-Acetylmuramyl-tetrapeptide  (periplasm)
   Genes: WP_090765148.1 or WP_090767802.1

23. Murein L,D-endopeptidase (murein5px3p) (periplasm)
   H2O + Two disacharide linked murein units, pentapeptide corsslinked tripeptide (A2pm->A2pm) (middle of chain) => Two linked disacharide pentapeptide and tripeptide murein units (uncrosslinked, middle of chain)  (periplasm)
   Genes: WP_090759293.1 or WP_090759788.1 or WP_090760609.1

24. Murein lytic transglycosylase (murein4p3p) (periplasm)
   Two linked disacharide tetrapeptide and tripeptide murein units (uncrosslinked, middle of chain) => N-Acetyl-D-glucosamine(anhydrous)N-Acetylmuramyl-tripeptide + N-Acetyl-D-glucosamine(anhydrous)N-Acetylmuramyl-tetrapeptide  (periplasm)
   Genes: WP_090765148.1 or WP_090767802.1

25. N-Acetyl-D-glucosamine(anhydrous)N-Acetylmuramyl-tripeptide amidase (periplasm)
   N-Acetyl-D-glucosamine(anhydrous)N-Acetylmuramyl-tripeptide + H2O => L-alanine-D-glutamate-meso-2,6-diaminoheptanedioate + N-Acetyl-D-glucosamine(anhydrous)N-Acetylmuramic acid  (periplasm)
   Genes: WP_090771993.1

26. Tripeptide (LalaDgluMdap) transport via ABC system (periplasm)
   ATP [cytosol] + H2O [cytosol] + L-alanine-D-glutamate-meso-2,6-diaminoheptanedioate [periplasm] => L-alanine-D-glutamate-meso-2,6-diaminoheptanedioate [cytosol] + ADP [cytosol] + H+ [cytosol] + Phosphate [cytosol]
   Genes: (WP_090758671.1 and WP_090760335.1 and WP_090764381.1 and WP_090765285.1 and WP_090769607.1) or (WP_090760335.1 and WP_090764381.1 and WP_090765285.1 and WP_090769607.1 and WP_090769615.1) or (WP_090760335.1 and WP_090764381.1 and WP_090765285.1 and WP_090769607.1 and WP_090774003.1)

Genes: WP_090758671.1, WP_090760335.1, WP_090764381.1, WP_090765285.1, WP_090769607.1, WP_090769615.1, WP_090774003.1, WP_090765089.1, WP_090770008.1, WP_090771993.1, WP_090763655.1, WP_090763184.1, WP_090761661.1, WP_090760504.1, WP_090766587.1, WP_090759293.1, WP_090759788.1, WP_090760609.1, WP_090765148.1, WP_090767802.1

Subsystem: Murein Recycling